NAD metabolism in Kandleria vitulina DSM 20405
Subsystem of AGORA2 Kandleria vitulina DSM 20405, a genome-scale metabolic model of Kandleria vitulina DSM 20405, version 2.01. It holds 14 reactions and 11 genes.
Reactions are grouped by the subsystem they have in other AGORA2 strains.

reaction | equation | compartment | EC | gene rule | PMID
L-aspartate oxidase | L-aspartate + H2O + O2 -> Hydrogen peroxide + Ammonium + Oxaloacetate | cytoplasm | 1.4.3.16 | g.241318.CDS.796 | -
L-aspartate oxidase | L-aspartate + O2 -> Hydrogen peroxide + H+ + Iminoaspartate | cytoplasm | 1.4.3.16 | g.241318.CDS.796 | -
quinolinate synthase | Dihydroxyacetone phosphate + Iminoaspartate -> 2 H2O + phosphate + quinolinate(2-) | cytoplasm | 4.1.99.- | g.241318.CDS.541 | -
Nicotinate-Nucleotide Diphosphorylase (Carboxylating) | 2 H+ + 5-Phospho-alpha-D-ribose 1-diphosphate + quinolinate(2-) -> CO2 + Nicotinate D-ribonucleotide + Diphosphate | cytoplasm | 2.4.2.19 | g.241318.CDS.148 or g.241318.CDS.580 | -
Nicotinate-Nucleotide Adenylyltransferase | ATP + H+ + Nicotinate D-ribonucleotide -> Deamino-NAD+ + Diphosphate | cytoplasm | 2.7.7.1, 2.7.7.18 | g.241318.CDS.834 or g.241318.CDS.834 | -
NAD synthase (nh3) | ATP + Deamino-NAD+ + Ammonium -> AMP + H+ + NAD+ + Diphosphate | cytoplasm | 6.3.1.5, 6.3.5.1 | g.241318.CDS.20 | -
Nicotinate-nucleotide dimethylbenzimidazole phosphoribosyltransferase | 5,6-Dimethylbenzimidazole + Nicotinate D-ribonucleotide -> N1-(5-Phospho-alpha-D-ribosyl)-5,6-dimethylbenzimidazole + H+ + Nicotinate | cytoplasm | 2.4.2.21 | - | -
NAPRTase | H+ + Nicotinate + 5-Phospho-alpha-D-ribose 1-diphosphate -> Nicotinate D-ribonucleotide + Diphosphate | cytoplasm | 2.4.2.11 | g.241318.CDS.2043 | -
nucleotide phosphatase | H+ + Nicotinate + alpha-D-Ribose 1-phosphate <-> Nicotinate D-ribonucleoside + phosphate | cytoplasm | 2.4.2.1 | g.241318.CDS.1804 or g.241318.CDS.1902 | -
NAD Kinase | ATP + NAD+ -> ADP + H+ + NADP+ | cytoplasm | 2.7.1.23 | g.241318.CDS.1873 | -
NAD kinase (dTTP) | dTTP + NAD+ -> dTDP + H+ + NADP+ | cytoplasm | 2.7.1.23 | g.241318.CDS.1873 | -
nicotinamide-nucleotide adenylyltransferase | ATP + H+ + NMN -> NAD+ + Diphosphate | cytoplasm | 2.7.7.1, 2.7.7.18 | g.241318.CDS.834 | -
NMN phosphatase | ADP + H+ + NMN -> ATP + N-Ribosylnicotinamide | cytoplasm | 3.1.3.2 | g.241318.CDS.368 | -
Purine-Nucleoside Phosphorylase | phosphate + N-Ribosylnicotinamide <-> H+ + Nicotinamide + alpha-D-Ribose 1-phosphate | cytoplasm | 2.4.2.-, 2.4.2.1 | g.241318.CDS.1804 or g.241318.CDS.1902 | -